One subsystem of EMBL GEMs Marivirga tractuosa DSM 4126, a genome-scale metabolic model of Marivirga tractuosa DSM 4126: 13 reactions and 7 genes.
The model file names no subsystems; reactions are grouped by the subsystem or pathway that their identifiers have in BiGG, VMH, KEGG or MetaCyc, so a group may be only a fragment of its pathway.

reaction | equation | compartment | EC | gene rule | PMID
Ketogluconate transport via diffusion  extracellular to periplasm | 2-Dehydro-D-gluconate [extracellular space] <=> 2-Dehydro-D-gluconate [periplasm] | several | - | - | -
3,4DHBZt2 | 3,4-Dihydroxybenzoate [extracellular space] <=> 3,4-Dihydroxybenzoate [periplasm] | several | - | WP_013452245.1 | -
3-methylbutanoic acid transport via diffusion (extracellular to periplasm) | 3-Methylbutanoic acid [extracellular space] <=> 3-Methylbutanoic acid [periplasm] | several | - | WP_013452308.1 or WP_013454998.1 | -
Guanine transport via diffusion (extracellular to periplasm) | Guanine [extracellular space] <=> Guanine [periplasm] | several | - | WP_013452308.1 or WP_013454998.1 | -
4-hydroxyphenylacetate transport via diffusion (extracellular to periplasm) | 4-Hydroxyphenylacetate [extracellular space] <=> 4-Hydroxyphenylacetate [periplasm] | several | - | WP_013453071.1 | -
Isobutyrate transport via diffusion (extracellular to periplasm) | Isobutyrate [extracellular space] <=> Isobutyrate [periplasm] | several | - | WP_013452308.1 or WP_013454998.1 | -
KDO(2)-lipid IV A transport via vector (periplasm to extracellular) | KDO(2)-lipid IV(A) [periplasm] => KDO(2)-lipid IV(A) [extracellular space] | several | - | - | -
Oxalate:Formate antiporter (extracellular to periplasm) | Oxalate [extracellular space] <=> Oxalate [periplasm] | several | - | WP_013452308.1 or WP_013454998.1 | -
Toluene  outer membrane porin transport | Toluene [extracellular space] <=> Toluene [periplasm] | several | - | WP_013452308.1 or WP_013454998.1 | -
Novobiocin transport via diffusion (extracellular to periplasm) | Novobiocin [extracellular space] <=> Novobiocin [periplasm] | several | - | none (spontaneous) | -
Novobiocin transport via TolC system | H+ [periplasm] + Novobiocin [periplasm] => H+ [cytosol] + Novobiocin [extracellular space] | several | - | WP_013454026.1 and WP_013454027.1 and WP_081457010.1 | -
Rifampin transport via diffusion (extracellular to periplasm) | Rifampin [extracellular space] <=> Rifampin [periplasm] | several | - | none (spontaneous) | -
Rifampin transport via TolC system | H+ [periplasm] + Rifampin [periplasm] => H+ [cytosol] + Rifampin [extracellular space] | several | - | WP_013454026.1 and WP_013454027.1 and WP_081457010.1 | -

Subsystem: Transport, Outer Membrane